Organism: Aspergillus aculeatus ATCC 16872. Proteins placed by automatic annotation (unreviewed entries).

Sub-pathway: L-kynurenine from L-tryptophan
Step 2 of 2: arylformamidase (EC 3.5.1.9). Genes: ASPACDRAFT_43036 (A0A1L9WW93)
  N-formyl-L-kynurenine + H2O = L-kynurenine + formate + H(+) [RHEA:13009]

Pathway: L-tryptophan degradation via kynurenine pathway (amino-acid degradation) in Aspergillus aculeatus ATCC 16872.
